A KEGG organism pathway
Organism: Nitratireductor mangrovi (Prokaryotes > Bacteria > Alphaproteobacteria > Nitratireductor)
Projected from a reference pathway through KEGG orthologs, so not all of it need apply to this organism.

Reaction sequence 1 (genes listed for only part of it):
1) Pyruvate => (R)-2-Methylmalate. Reaction R07399. No gene is listed for this step.
2) (R)-2-Methylmalate <=> 2-Methylmaleate. (R)-2-Methylmalate <=> 2-Methylmaleate + H2O (R03896, EC 4.2.1.35). Catalysed by 3-isopropylmalate/(R)-2-methylmalate dehydratase large subunit: leuC (FQ775_15790); 3-isopropylmalate/(R)-2-methylmalate dehydratase small subunit: leuD (FQ775_16360).
3) 2-Methylmaleate <=> D-erythro-3-Methylmalate. 2-Methylmaleate + H2O <=> D-erythro-3-Methylmalate (R03898, EC 4.2.1.35). Catalysed by 3-isopropylmalate/(R)-2-methylmalate dehydratase large subunit: leuC; 3-isopropylmalate/(R)-2-methylmalate dehydratase small subunit: leuD.
4) D-erythro-3-Methylmalate <=> 2-Oxobutanoate. 2-Oxobutanoate + CO2 + NADH + H+ <=> D-erythro-3-Methylmalate + NAD+ (R00994, EC 1.1.1.85). Catalysed by 3-isopropylmalate dehydrogenase: leuB (FQ775_16335).

Further reactions:
  Pyruvate => Parapyruvate. Parapyruvate <=> 2 Pyruvate (R00008, EC 4.1.3.17). Catalysed by 4-hydroxy-4-methyl-2-oxoglutarate aldolase: FQ775_19480.
  Pyruvate => (S)-2-Acetolactate. (S)-2-Acetolactate + CO2 <=> 2 Pyruvate (R00226, EC 2.2.1.6). Catalysed by acetolactate synthase I/II/III large subunit: FQ775_02040, FQ775_02620, FQ775_09250; acetolactate synthase I/III small subunit: ilvN (FQ775_02030).
  Itaconate <=> Itaconyl-CoA. ATP + Itaconate + CoA <=> ADP + Orthophosphate + Itaconyl-CoA (R02404, EC 6.2.1.5). Catalysed by succinyl-CoA synthetase alpha subunit: sucD (FQ775_15635); succinyl-CoA synthetase beta subunit: sucC (FQ775_15660).
  Itaconyl-CoA <=> Itaconate. Succinyl-CoA + Itaconate <=> Succinate + Itaconyl-CoA (R02407, EC 2.8.3.-). Catalysed by itaconate CoA-transferase: FQ775_00395, FQ775_07245.
  (S)-2-Methylmalate <=> (3S)-Citramalyl-CoA. Succinyl-CoA + (S)-2-Methylmalate <=> Succinate + (3S)-Citramalyl-CoA (R03154, EC 2.8.3.22). Catalysed by itaconate CoA-transferase: FQ775_00395, FQ775_07245.

Name of this pathway: C5-Branched dibasic acid metabolism - Nitratireductor mangrovi
KEGG pathway niy00660
Class: Metabolism > Carbohydrate metabolism
